MapMan bin: Coenzyme metabolism > FMN/FAD biosynthesis > riboflavin synthase (RibC)
Species: Solanum lycopersicum
Database: MapMan bin assignment (PLAZA 5.0)
Identifier: 7.10.8
Parent bin: Coenzyme metabolism > FMN/FAD biosynthesis

Genes assigned to this bin (1):
- LOC101265745 (riboflavin synthase)
